Fe-Mo cofactor biosynthesis in Okeania hirsuta

Class: Cofactor biosynthesis. Proteins placed by automatic annotation (unreviewed entries).

Other members. Genes: D5R40_20875 (A0A3N6ND46), nifB (D5R40_03645, A0A3N6PGB8)
